MapMan bin: RNA biosynthesis > RNA polymerase II-dependent transcription > transcription initiation > TATA box-binding protein (TBP) regulation > NC2 regulator heterodimer > component alpha
Species: Acer truncatum
Database: MapMan bin assignment (PLAZA 5.0)
Identifier: 15.3.3.6.1.1
Parent bin: RNA biosynthesis > RNA polymerase II-dependent transcription > transcription initiation > TATA box-binding protein (TBP) regulation > NC2 regulator heterodimer

Genes assigned to this bin (1):
- Atru.chr4.883
